Pentose and glucuronate interconversion in Deinococcus cellulosilyticus NBRC 106333 = KACC 11606

Class: Carbohydrate metabolism. Proteins placed by automatic annotation (unreviewed entries).

Member: mannonate dehydratase (EC 4.2.1.8). Genes: uxuA (DC3_19570, A0A511N0E5)
  D-mannonate = 2-dehydro-3-deoxy-D-gluconate + H2O [RHEA:20097]
Member: glucuronate isomerase (EC 5.3.1.12). Genes: uxaC (DC3_19580, A0A511N0F3)
  aldehydo-D-galacturonate = keto-D-tagaturonate [RHEA:27702]
  D-glucuronate = D-fructuronate [RHEA:13049]
